# alpha-Linolenic acid metabolism - Providencia vermicola
KEGG pathway pvc00592
Organism: Providencia vermicola (Prokaryotes > Bacteria > Enterobacteria > Providencia)
Genes are placed on KEGG's reference pathway by orthology. The organism may not use every step.
Class: Metabolism > Lipid metabolism

[Reactions]
  3-Oxo-OPC8-CoA => OPC6-CoA. OPC6-CoA + Acetyl-CoA <=> CoA + 3-Oxo-OPC8-CoA (R07891, EC 2.3.1.16). Catalysed by acetyl-CoA acyltransferase: fadA (G3341_02655), fadI (G3341_07825).
  3-Oxo-OPC6-CoA => OPC4-CoA. OPC4-CoA + Acetyl-CoA <=> CoA + 3-Oxo-OPC6-CoA (R07895, EC 2.3.1.16). Catalysed by acetyl-CoA acyltransferase: fadA, fadI.
  3-Oxo-OPC4-CoA => (+)-7-Isojasmonic acid CoA. (+)-7-Isojasmonic acid CoA + Acetyl-CoA <=> CoA + 3-Oxo-OPC4-CoA (R07899, EC 2.3.1.16). Catalysed by acetyl-CoA acyltransferase: fadA, fadI.
  Phosphatidylcholine => (9Z,12Z,15Z)-Octadecatrienoic acid. Phosphatidylcholine + H2O <=> 1-Acyl-sn-glycero-3-phosphocholine + (9Z,12Z,15Z)-Octadecatrienoic acid (R07859, EC 3.1.1.4). Catalysed by phospholipase A1/A2: pldA (G3341_18095).
  Phosphatidylcholine => (9Z,12Z,15Z)-Octadecatrienoic acid. Phosphatidylcholine + H2O <=> 2-Acyl-sn-glycero-3-phosphocholine + (9Z,12Z,15Z)-Octadecatrienoic acid (R07860, EC 3.1.1.32). Catalysed by phospholipase A1/A2: pldA.
